External stimuli response > light > red/far red light > substrate adaptor module of CUL4-DDB1 ubiquitin ligase complex > component COP1
Aegilops tauschii, MapMan bin assignment (PLAZA 5.0)

Identifier: 26.1.1.3.1
Parent bin: External stimuli response > light > red/far red light > substrate adaptor module of CUL4-DDB1 ubiquitin ligase complex

Genes assigned to this bin (1):
- AET6Gv20802700
